Pathway: Pyruvate metabolism - Salisediminibacterium beveridgei
KEGG pathway bbev00620
Organism: Salisediminibacterium beveridgei (Prokaryotes > Bacteria > Bacilli > Salisediminibacterium)
Projected from a reference pathway through KEGG orthologs, so not all of it need apply to this organism.
Class: Metabolism > Carbohydrate metabolism

Pyruvate oxidation, pyruvate => acetyl-CoA (module M00307, complete in this genome):
(1) Pyruvate + Thiamin diphosphate => 2-(alpha-Hydroxyethyl)thiamine diphosphate. Pyruvate + Thiamin diphosphate <=> 2-(alpha-Hydroxyethyl)thiamine diphosphate + CO2 (R00014, EC 1.2.4.1). Catalysed by pyruvate dehydrogenase E1 component subunit alpha: pdhA (BBEV_1963); pyruvate dehydrogenase E1 component subunit beta: pdhB (BBEV_1962).
(2) 2-(alpha-Hydroxyethyl)thiamine diphosphate + Enzyme N6-(lipoyl)lysine <=> [Dihydrolipoyllysine-residue acetyltransferase] S-acetyldihydrolipoyllysine + Thiamin diphosphate (R03270, EC 1.2.4.1). Catalysed by pyruvate dehydrogenase E1 component subunit alpha: pdhA; pyruvate dehydrogenase E1 component subunit beta: pdhB.
(3) [Dihydrolipoyllysine-residue acetyltransferase] S-acetyldihydrolipoyllysine <=> Acetyl-CoA + Enzyme N6-(dihydrolipoyl)lysine. Acetyl-CoA + Enzyme N6-(dihydrolipoyl)lysine <=> CoA + [Dihydrolipoyllysine-residue acetyltransferase] S-acetyldihydrolipoyllysine (R02569, EC 2.3.1.12). Catalysed by pyruvate dehydrogenase E2 component (dihydrolipoyllysine-residue acetyltransferase): acoC (BBEV_2736), pdhC (BBEV_1961).
* Alternative to steps 1-3: Pyruvate => Acetyl-CoA. Pyruvate + CoA + NAD+ <=> Acetyl-CoA + CO2 + NADH + H+ (R00209, EC 1.2.1.104). Catalysed by pyruvate dehydrogenase E1 component subunit alpha: pdhA; pyruvate dehydrogenase E1 component subunit beta: pdhB; dihydrolipoyl dehydrogenase: bfmBC (BBEV_1320), pdhD (BBEV_1960); pyruvate dehydrogenase E2 component (dihydrolipoyllysine-residue acetyltransferase): acoC, pdhC. Alternatively: 2 Reduced ferredoxin + Acetyl-CoA + CO2 + 2 H+ <=> 2 Oxidized ferredoxin + Pyruvate + CoA (R01196, EC 1.2.7.1, 1.2.7.11). Catalysed by pyruvate ferredoxin oxidoreductase alpha subunit: porA (BBEV_1685); pyruvate ferredoxin oxidoreductase gamma subunit: porC (BBEV_1684); 2-oxoglutarate/2-oxoacid ferredoxin oxidoreductase subunit alpha: BBEV_1414, korA-1 (BBEV_1755), korA-2 (BBEV_2425); 2-oxoglutarate/2-oxoacid ferredoxin oxidoreductase subunit beta: BBEV_1415, korB-1 (BBEV_1754), korB-2 (BBEV_2424).
(4) Enzyme N6-(dihydrolipoyl)lysine <=> Enzyme N6-(lipoyl)lysine. Enzyme N6-(dihydrolipoyl)lysine + NAD+ <=> Enzyme N6-(lipoyl)lysine + NADH + H+ (R07618, EC 1.8.1.4). Catalysed by dihydrolipoyl dehydrogenase: bfmBC, pdhD.

Phosphate acetyltransferase-acetate kinase pathway, acetyl-CoA => acetate (module M00579, complete in this genome):
(1) Acetyl-CoA <=> Acetyl phosphate. Acetyl-CoA + Orthophosphate <=> CoA + Acetyl phosphate (R00230, EC 2.3.1.8). Catalysed by phosphate acetyltransferase: pta (BBEV_0113).
(2) Acetyl phosphate <=> Acetate. ATP + Acetate <=> ADP + Acetyl phosphate (R00315, EC 2.7.2.1). Catalysed by acetate kinase: ackA (BBEV_0869).

CAM (Crassulacean acid metabolism), dark (module M00168, complete in this genome):
(1) Phosphoenolpyruvate + CO2 => Oxaloacetate. Orthophosphate + Oxaloacetate <=> H2O + Phosphoenolpyruvate + CO2 (R00345, EC 4.1.1.31). Catalysed by phosphoenolpyruvate carboxylase: ppc (BBEV_0492).
(2) Oxaloacetate <=> (S)-Malate. (S)-Malate + NAD+ <=> Oxaloacetate + NADH + H+ (R00342, EC 1.1.1.37). Catalysed by malate dehydrogenase: mdh (BBEV_0892).

Further reactions:
* Pyruvate <=> Phosphoenolpyruvate. ATP + Pyruvate + Orthophosphate <=> AMP + Phosphoenolpyruvate + Diphosphate (R00206, EC 2.7.9.1). Catalysed by pyruvate, orthophosphate dikinase: ppdK (BBEV_0441).
* Phosphoenolpyruvate => Pyruvate. ATP + Pyruvate <=> ADP + Phosphoenolpyruvate (R00200, EC 2.7.1.40). Catalysed by pyruvate kinase: pyk (BBEV_0887).
* Acetyl phosphate => Acetate. Acetyl phosphate + H2O <=> Acetate + Orthophosphate (R00317, EC 3.6.1.7). Catalysed by acylphosphatase: acyP (BBEV_2353).
* Acetyl-CoA + Formate <=> Pyruvate. Acetyl-CoA + Formate <=> CoA + Pyruvate (R00212, EC 2.3.1.54). Catalysed by formate C-acetyltransferase: pflB (BBEV_1597).
* Acetate <=> Acetyl adenylate. ATP + Acetate <=> Diphosphate + Acetyl adenylate (R00316, EC 6.2.1.1). Catalysed by acetyl-CoA synthetase: acsA (BBEV_1518).
* Acetyl adenylate <=> Acetyl-CoA. Acetyl adenylate + CoA <=> AMP + Acetyl-CoA (R00236, EC 6.2.1.1). Catalysed by acetyl-CoA synthetase: acsA.
* Acetyl-CoA => Acetoacetyl-CoA. 2 Acetyl-CoA <=> CoA + Acetoacetyl-CoA (R00238, EC 2.3.1.9). Catalysed by acetyl-CoA C-acetyltransferase: mmgA (BBEV_0150).
* Acetyl-CoA => (S)-Malate. (S)-Malate + CoA <=> Acetyl-CoA + H2O + Glyoxylate (R00472, EC 2.3.3.9). Catalysed by malate synthase: glcB (BBEV_1994).
* (S)-Malate <=> Pyruvate. (S)-Malate + NAD+ <=> Pyruvate + CO2 + NADH + H+ (R00214, EC 1.1.1.38). Catalysed by malate dehydrogenase (oxaloacetate-decarboxylating): BBEV_0882.
* Acetyl-CoA => Malonyl-CoA. ATP + Acetyl-CoA + HCO3- <=> ADP + Orthophosphate + Malonyl-CoA (R00742, EC 6.4.1.2). Catalysed by acetyl-CoA carboxylase, biotin carboxylase subunit: accC (BBEV_1302); acetyl-CoA carboxylase carboxyl transferase subunit alpha: accA (BBEV_0885); acetyl-CoA carboxylase carboxyl transferase subunit beta: accD (BBEV_0884); acetyl-CoA carboxylase biotin carboxyl carrier protein: accB (BBEV_1301).
* Acetyl-CoA => alpha-Isopropylmalate. alpha-Isopropylmalate + CoA <=> Acetyl-CoA + 3-Methyl-2-oxobutanoic acid + H2O (R01213, EC 2.3.3.13). Catalysed by 2-isopropylmalate synthase: leuA (BBEV_1046).
* Oxaloacetate <=> Phosphoenolpyruvate. ATP + Oxaloacetate <=> ADP + Phosphoenolpyruvate + CO2 (R00341, EC 4.1.1.49). Catalysed by phosphoenolpyruvate carboxykinase (ATP): pckA (BBEV_0728).
* Phosphoenolpyruvate => Pyruvate. Nucleoside triphosphate + Pyruvate <=> NDP + Phosphoenolpyruvate (R02320, EC 2.7.1.40). Catalysed by pyruvate kinase: pyk.
* (S)-Malate <=> Fumarate. (S)-Malate <=> Fumarate + H2O (R01082, EC 4.2.1.2). Catalysed by fumarate hydratase subunit alpha: ttdA (BBEV_2206); fumarate hydratase subunit beta: fumA (BBEV_2205); fumarate hydratase, class II: fumC (BBEV_1520).
* (S)-Malate <=> Oxaloacetate. (S)-Malate + FAD <=> Oxaloacetate + FADH2 (R01257, EC 1.1.5.4). Catalysed by malate dehydrogenase (quinone): mqo (BBEV_0048).
* (S)-Lactate <=> Pyruvate. (S)-Lactate + NAD+ <=> Pyruvate + NADH + H+ (R00703, EC 1.1.1.27). Catalysed by L-lactate dehydrogenase: ldhP (BBEV_1266).
* Acetaldehyde <=> Acetyl-CoA. Acetaldehyde + CoA + NAD+ <=> Acetyl-CoA + NADH + H+ (R00228, EC 1.2.1.10). Catalysed by acetaldehyde dehydrogenase / alcohol dehydrogenase: adhE (BBEV_1607).
* Acetaldehyde <=> Acetate. Acetaldehyde + NAD+ + H2O <=> Acetate + NADH + H+ (R00710, EC 1.2.1.3). Catalysed by aldehyde dehydrogenase (NAD+): BBEV_2357.
* Ethanol <=> Acetaldehyde. Ethanol + NAD+ <=> Acetaldehyde + NADH + H+ (R00754, EC 1.1.1.1). Catalysed by acetaldehyde dehydrogenase / alcohol dehydrogenase: adhE.
* (R)-S-Lactoylglutathione => (R)-Lactate. (R)-S-Lactoylglutathione + H2O <=> Glutathione + (R)-Lactate (R01736, EC 3.1.2.6). Catalysed by hydroxyacylglutathione hydrolase: yrkH-1 (BBEV_2666), BBEV_1277.
* (R)-Lactaldehyde <=> Methylglyoxal. (R)-Lactaldehyde + NAD+ <=> Methylglyoxal + NADH + H+ (R02527, EC 1.1.1.79). Catalysed by glyoxylate/hydroxypyruvate reductase: BBEV_2441.
* Methylglyoxal <=> (S)-Lactaldehyde. (S)-Lactaldehyde + NADP+ <=> Methylglyoxal + NADPH + H+ (R02260, EC 1.1.1.283). Catalysed by methylglyoxal/glyoxal reductase: BBEV_0783, BBEV_1986.
* (R)-S-Lactoylglutathione <=> Methylglyoxal. (R)-S-Lactoylglutathione <=> Glutathione + Methylglyoxal (R02530, EC 4.4.1.5). Catalysed by lactoylglutathione lyase: BBEV_2762, BBEV_3134.

Compounds on the reference map, across all species:
Pyruvate; Acetyl-CoA; Acetate; Oxaloacetate; Succinate; Formate; Thiamin diphosphate; Phosphoenolpyruvate; Malonyl-CoA; Acetaldehyde; Fumarate; (S)-Malate; (S)-Lactate; Acetyl phosphate; (R)-Lactate; Acetoacetyl-CoA; (S)-Lactaldehyde; Ethanol; Methylglyoxal; (R)-Lactaldehyde; (R)-2-Hydroxybutane-1,2,4-tricarboxylate; (R)-2-Ethylmalate; alpha-Isopropylmalate; Acetylenedicarboxylate; (R)-S-Lactoylglutathione; 2-Hydroxyethylenedicarboxylate; 2-(alpha-Hydroxyethyl)thiamine diphosphate; Acetyl adenylate; 2-Propylmalate; Enzyme N6-(lipoyl)lysine; Enzyme N6-(dihydrolipoyl)lysine; [Dihydrolipoyllysine-residue acetyltransferase] S-acetyldihydrolipoyllysine

Modules complete in this genome:
* Phosphate acetyltransferase-acetate kinase pathway, acetyl-CoA => acetate (M00579)
* CAM (Crassulacean acid metabolism), dark (M00168)
* Pyruvate oxidation, pyruvate => acetyl-CoA (M00307)

Related pathways:
* Glycolysis / Gluconeogenesis; Citrate cycle (TCA cycle); Fatty acid biosynthesis; Alanine, aspartate and glutamate metabolism; Glycine, serine and threonine metabolism; Valine, leucine and isoleucine biosynthesis; Lysine biosynthesis; Glyoxylate and dicarboxylate metabolism; Propanoate metabolism; Butanoate metabolism; Nicotinate and nicotinamide metabolism
